DUMP biosynthesis in Marinicauda algicola

Class: Pyrimidine metabolism. Proteins placed by automatic annotation (unreviewed entries).

Sub-pathway: dUMP from dCTP (dUTP route)
Step 2 of 2: dUTP diphosphatase (EC 3.6.1.23). Genes: dut (E5163_08550, A0A4S2H1W9)
  dUTP + H2O = dUMP + diphosphate + H(+) [RHEA:10248]
